# Solute transport > carrier-mediated transport > CDF superfamily > CaCA family > cation antiporter (CAX)

Organism: Ananas comosus
Source: MapMan bin assignment (PLAZA 5.0)

Genes assigned to this bin (5):
Aco004003, Aco011621, Aco020084, Aco026436, Aco015367

Identifier: 24.2.9.1.1
Parent bin: Solute transport > carrier-mediated transport > CDF superfamily > CaCA family
